# RNA polymerase - Pseudomonas psychrophila
KEGG pathway ppsh03020
Organism: Pseudomonas psychrophila (Prokaryotes > Bacteria > other Gammaproteobacteria > Pseudomonas)
Derived from the reference map by orthology, which does not show that the pathway is active here.
Class: Genetic Information Processing > Transcription

Genes:
- rpoB (G5J76_05440): DNA-directed RNA polymerase subunit beta [K03043; EC 2.7.7.6]
- rpoC (G5J76_05445): DNA-directed RNA polymerase subunit beta' [K03046; EC 2.7.7.6]
- rpoA (G5J76_05600): DNA-directed RNA polymerase subunit alpha [K03040; EC 2.7.7.6]
- rpoZ (G5J76_03765): DNA-directed RNA polymerase subunit omega [K03060; EC 2.7.7.6]
